Organism: Aethionema arabicum
Source: PlantRegMap
Method: promoter scan with the factor's binding motif, no further support

Genes with the motif in their promoter (1403):
AA53G00575, AA87G00124, AA39G00191, AA26G00225, AA8G00065, AA21G00451, AA61G00200, AA31G00792, AA93G00177, AA31G00218, AA53G00458, AA8G00056, AA4G00259, AA39G00790, AA10G00390, AA41G00036, AA57G00382, AA428G00003, AA32G00659, AA44G00174, AA26G00224, AA1290G00001, AA9G00085, AA455G00001, AA53G00940,
AA37G00089, AA44G00239, AA53G01016, AA61G00489, AA63G00027, AA19G00337, AA61G00629, AA40G00221, AA102G00331, AA61G00655, AA39G00421, AA21G00549, AA3G00229, AA15G00194, AA4G00105, AA57G00065, AA16G00014, AA21G00349, AA78G00002, AA33G00218, AA29G00328, AA65G00370, AA37G00091, AA11G00007, AA85G00018,
AA68G00018, AA44G00065, AA29G00303, AA102G00207, AA154G00006, AA31G00395, AA96G00119, AA38G00011, AA3G00121, AA40G00018, AA20G00107, AA54G00073, AA263G00002, AA26G00420, AA32G00649, AA13G00105, AA37G00092, AA39G00786, AA39G00612, AA3G00255, AA43G00027, AA31G00748, AA37G00035, AA40G00439, AA31G00473,
AA45G00001, AA1G00080, AA26G00295, AA39G00626, AA87G00273, AA53G00437, AA134G00005, AA31G00773, AA39G00384, AA40G00648, AA9G00188, AA53G00814, AA44G00718, AA53G01126, AA21G00104, AA15G00119, AA54G00085, AA9G00079, AA40G00072, AA29G00067, AA40G00403, AA15G00314, AA57G00051, AA39G00084, AA224G00008,
AA11G00143, AA128G00008, AA172G00009, AA102G00015, AA26G00197, AA53G00406, AA32G00220, AA32G00433, AA19G00191, AA39G00453, AA447G00004, AA8G00208, AA102G00225, AA54G00071, AA96G00039, AA1G00112, AA61G00004, AA40G00472, AA12G00194, AA167G00006, AA20G00116, AA53G01140, AA39G00364, AA32G00695, AA204G00002,
AA26G00108, AA204G00007, AA57G00001, AA15G00126, AA26G00372, AA39G00009, AA53G00902, AA30G00346, AA33G00338, AA31G00322, AA3G00104, AA16G00112, AA24G00048, AA53G00014, AA8G00127, AA26G00707, AA53G00392, AA50G00016, AA32G00734, AA169G00009, AA13G00012, AA73G00003, AA19G00453, AA244G00008, AA53G00218,
AA22G00003, AA44G00175, AA1972G00001, AA27G00204, AA5G00166, AA32G00696, AA31G00352, AA16G00043, AA96G00152, AA41G00021, AA35G00072, AA53G00315, AA49G00026, AA29G00101, AA10G00483, AA57G00141, AA31G00184, AA44G00716, AA32G00351, AA32G00112, AA31G00176, AA2G00040, AA44G00293, AA1G00111, AA40G00303,
AA104G00007, AA240G00007, AA44G00355, AA44G00419, AA30G00197, AA57G00445, AA15G00069, AA30G00071, AA9G00004, AA93G00205, AA32G00368, AA86G00007, AA61G00069, AA1972G00002, AA61G00085, AA9G00184, AA44G00312, AA11G00068, AA13G00044, AA31G00511, AA53G00324, AA19G00363, AA2G00137, AA72G00003, AA6G00125,
AA260G00004, AA40G00551, AA134G00008, AA110G00013, AA93G00056, AA48G00034, AA6G00006, AA10G00172, AA55G00073, AA15G00301, AA20G00109, AA123G00101, AA134G00023, AA53G01019, AA39G00469, AA45G00036, AA36G00034, AA44G00430, AA65G00083, AA39G00375, AA93G00022, AA32G01068, AA15G00169, AA123G00007, AA13G00005,
AA31G00797, AA53G00352, AA61G00301, AA52G00039, AA169G00012, AA33G00069, AA114G00003, AA10G00161, AA40G00623, AA26G00129, AA32G00630, AA118G00053, AA6G00057, AA61G00072, AA16G00076, AA15G00168, AA31G00310, AA26G00653, AA31G00632, AA37G00164, AA119G00009, AA32G00927, AA732G00001, AA44G00223, AA26G00642,
AA149G00007, AA61G00391, AA26G00044, AA8G00179, AA87G00301, AA561G00001, AA44G00306, AA15G00144, AA65G00204, AA41G00048, AA38G00087, AA5G00167, AA78G00012, AA39G00426, AA53G00245, AA19G00163, AA41G00061, AA93G00266, AA3G00113, AA32G00013, AA87G00253, AA398G00001, AA61G00152, AA32G01154, AA4G00226,
AA21G00105, AA53G00040, AA57G00500, AA87G00024, AA87G00078, AA61G00453, AA27G00068, AA31G00127, AA21G00160, AA65G00217, AA23G00075, AA32G00841, AA36G00060, AA26G00804, AA164G00003, AA10G00412, AA87G00257, AA15G00166, AA40G00259, AA31G00406, AA143G00004, AA15G00105, AA10G00307, AA2G00102, AA39G00188,
AA60G00034, AA53G00523, AA198G00005, AA39G00736, AA93G00163, AA26G00359, AA54G00260, AA996G00003, AA61G00537, AA231G00017, AA6G00331, AA44G00360, AA58G00001, AA2G00135, AA26G00144, AA84G00016, AA63G00053, AA53G00632, AA57G00234, AA32G00479, AA8G00365, AA77G00013, AA39G00717, AA168G00044, AA105G00003,
AA3G00041, AA28G00026, AA53G00779, AA189G00002, AA244G00001, AA26G00345, AA44G00498, AA39G00221, AA52G00064, AA31G00606, AA29G00251, AA19G00170, AA96G00102, AA4G00176, AA33G00201, AA24G00042, AA35G00036, AA178G00002, AA30G00376, AA2G00181, AA26G00383, AA61G00403, AA4G00180, AA49G00025, AA44G00717,
AA60G00042, AA83G00021, AA39G00368, AA13G00117, AA40G00238, AA119G00012, AA16G00133, AA219G00006, AA1G00096, AA7G00031, AA40G00052, AA40G00554, AA87G00112, AA139G00004, AA1G00061, AA4G00100, AA21G00358, AA54G00062, AA302G00002, AA96G00015, AA131G00072, AA398G00002, AA21G00162, AA40G00435, AA59G00019,
AA3G00067, AA5G00132, AA32G00697, AA1938G00001, AA31G00425, AA40G00571, AA53G00428, AA87G00319, AA1237G00001, AA13G00004, AA39G00142, AA40G00093, AA39G00190, AA29G00135, AA89G00031, AA4G00208, AA31G00666, AA32G00955, AA11G00050, AA147G00003, AA44G00224, AA105G00013, AA279G00002, AA24G00035, AA74G00020,
AA93G00016, AA57G00196, AA53G00516, AA13G00084, AA30G00359, AA3G00164, AA102G00052, AA30G00020, AA53G00435, AA97G00038, AA44G00568, AA54G00351, AA57G00208, AA18G00138, AA61G00050, AA5G00108, AA7G00085, AA5G00251, AA53G00217, AA70G00031, AA32G00669, AA118G00043, AA32G00692, AA6G00127, AA43G00035,
AA39G00427, AA40G00344, AA336G00004, AA10G00304, AA61G00086, AA52G00040, AA32G00694, AA39G00441, AA46G00204, AA1G00131, AA102G00129, AA79G00031, AA2G00183, AA31G00687, AA2G00164, AA6G00304, AA32G00752, AA5G00155, AA37G00185, AA21G00147, AA11G00025, AA44G00382, AA43G00108, AA40G00207, AA44G00648,
AA43G00001, AA6G00220, AA57G00200, AA53G00427, AA31G00085, AA2G00083, AA10G00003, AA19G00242, AA40G00588, AA113G00015, AA1G00164, AA87G00353, AA57G00206, AA53G00570, AA53G00235, AA53G01353, AA370G00001, AA77G00037, AA32G00267, AA32G00148, AA87G00351, AA53G00285, AA3G00140, AA31G00076, AA17G00101,
AA23G00037, AA53G00013, AA17G00114, AA8G00145, AA31G00476, AA32G00310, AA148G00002, AA54G00230, AA61G00500, AA54G00425, AA10G00438, AA44G00167, AA26G00089, AA240G00004, AA30G00046, AA19G00129, AA87G00047, AA57G00231, AA1643G00001, AA285G00001, AA33G00354, AA39G00688, AA43G00082, AA4G00232, AA18G00064,
AA26G00820, AA102G00210, AA499G00003, AA18G00230, AA31G00883, AA61G00252, AA93G00119, AA26G00494, AA15G00071, AA237G00004, AA59G00018, AA19G00062, AA53G00332, AA83G00011, AA18G00179, AA26G00418, AA31G00468, AA326G00005, AA21G00462, AA87G00289, AA16G00098, AA198G00026, AA93G00102, AA10G00289, AA53G00756,
AA33G00074, AA39G00730, AA32G00863, AA21G00176, AA61G00560, AA2G00212, AA557G00001, AA57G00264, AA57G00085, AA31G00368, AA2G00228, AA102G00342, AA123G00133, AA1332G00002, AA53G00459, AA39G00550, AA125G00014, AA60G00099, AA46G00034, AA42G00002, AA309G00004, AA34G00012, AA16G00041, AA61G00278, AA93G00084,
AA16G00035, AA121G00013, AA93G00023, AA26G00068, AA658G00003, AA79G00036, AA21G00379, AA108G00011, AA8G00256, AA4G00233, AA39G00101, AA54G00060, AA20G00110, AA9G00142, AA33G00217, AA21G00455, AA87G00328, AA352G00002, AA13G00115, AA39G00328, AA32G00916, AA44G00001, AA54G00175, AA39G00246, AA32G00464,
AA65G00338, AA102G00140, AA26G00342, AA44G00572, AA21G00010, AA244G00010, AA31G00022, AA17G00073, AA61G00046, AA105G00025, AA32G00217, AA37G00157, AA40G00080, AA32G00475, AA102G00026, AA14G00073, AA44G00316, AA53G00275, AA53G01396, AA39G00530, AA32G00376, AA39G00385, AA25G00052, AA44G00300, AA54G00084,
AA40G00396, AA32G01052, AA61G00251, AA21G00189, AA8G00054, AA2G00090, AA53G00718, AA15G00267, AA102G00174, AA116G00005, AA123G00026, AA10G00133, AA60G00182, AA40G00087, AA44G00145, AA6G00325, AA32G00577, AA3G00056, AA113G00008, AA26G00699, AA26G00700, AA40G00425, AA196G00004, AA9G00080, AA31G00403,
AA4G00130, AA31G00072, AA53G00942, AA53G01290, AA22G00021, AA61G00163, AA27G00014, AA53G01037, AA18G00053, AA1G00172, AA31G00434, AA10G00223, AA44G00166, AA20G00114, AA39G00494, AA90G00015, AA18G00243, AA93G00193, AA264G00005, AA102G00137, AA6G00217, AA89G00058, AA4G00098, AA32G00980, AA31G00658,
AA44G00483, AA87G00073, AA25G00161, AA15G00070, AA12G00060, AA32G01087, AA40G00568, AA40G00269, AA679G00002, AA54G00379, AA40G00402, AA203G00001, AA1G00157, AA8G00036, AA13G00093, AA731G00001, AA54G00104, AA15G00157, AA26G00358, AA2G00079, AA26G00382, AA32G00938, AA62G00015, AA380G00002, AA37G00038,
AA123G00081, AA27G00061, AA26G00712, AA26G00379, AA21G00419, AA18G00068, AA369G00004, AA200G00001, AA54G00103, AA44G00567, AA19G00332, AA53G01259, AA79G00046, AA12G00218, AA118G00058, AA54G00300, AA6G00249, AA289G00004, AA140G00005, AA996G00004, AA19G00327, AA21G00559, AA44G00364, AA4G00288, AA118G00063,
AA43G00114, AA890G00001, AA53G00240, AA26G00376, AA32G01200, AA53G00319, AA240G00002, AA32G00491, AA53G00356, AA61G00558, AA40G00150, AA14G00057, AA20G00025, AA10G00320, AA3G00018, AA51G00036, AA57G00448, AA29G00040, AA19G00328, AA4G00097, AA13G00066, AA32G00904, AA44G00703, AA303G00008, AA15G00140,
AA46G00135, AA6G00173, AA50G00059, AA57G00047, AA102G00246, AA74G00015, AA182G00001, AA60G00079, AA134G00004, AA53G00289, AA394G00008, AA33G00315, AA44G00213, AA27G00216, AA87G00366, AA4G00046, AA32G00409, AA462G00003, AA287G00003, AA181G00003, AA53G00555, AA46G00107, AA54G00244, AA61G00486, AA312G00005,
AA1980G00002, AA39G00180, AA87G00139, AA53G00935, AA210G00001, AA65G00028, AA87G00210, AA23G00042, AA31G00600, AA53G01296, AA118G00008, AA156G00004, AA93G00079, AA30G00014, AA134G00043, AA19G00108, AA4G00196, AA123G00091, AA39G00231, AA221G00007, AA61G00372, AA61G00170, AA81G00056, AA131G00033, AA11G00112,
AA14G00042, AA65G00101, AA31G00858, AA33G00183, AA3G00141, AA21G00322, AA32G00026, AA15G00138, AA26G00709, AA996G00002, AA4G00264, AA18G00218, AA53G00771, AA32G01235, AA2G00112, AA10G00010, AA78G00028, AA32G00105, AA3G00071, AA15G00061, AA17G00105, AA8G00212, AA32G01073, AA93G00076, AA12G00096,
AA8G00057, AA21G00135, AA53G00730, AA40G00337, AA54G00293, AA61G00522, AA12G00077, AA53G00746, AA77G00024, AA3G00149, AA19G00340, AA112G00003, AA65G00285, AA65G00307, AA43G00005, AA44G00505, AA397G00001, AA2G00209, AA15G00265, AA57G00450, AA69G00026, AA53G01285, AA23G00070, AA65G00074, AA23G00098,
AA67G00025, AA32G01064, AA32G01142, AA137G00003, AA39G00232, AA40G00090, AA31G00229, AA67G00037, AA11G00058, AA30G00033, AA220G00001, AA10G00416, AA39G00266, AA496G00003, AA32G01141, AA17G00134, AA9G00146, AA44G00719, AA13G00026, AA26G00816, AA44G00039, AA50G00023, AA10G00174, AA7G00083, AA44G00431,
AA39G00367, AA31G00779, AA5G00060, AA35G00074, AA6G00066, AA57G00398, AA15G00114, AA57G00164, AA40G00111, AA31G00724, AA41G00022, AA61G00673, AA33G00129, AA44G00144, AA106G00015, AA33G00346, AA65G00146, AA16G00021, AA26G00081, AA12G00181, AA40G00258, AA60G00127, AA50G00004, AA26G00690, AA21G00011,
AA4G00300, AA53G01340, AA19G00423, AA53G00041, AA15G00268, AA31G00025, AA33G00279, AA44G00427, AA40G00197, AA18G00059, AA57G00048, AA32G00218, AA21G00447, AA30G00312, AA134G00016, AA21G00437, AA131G00047, AA21G00035, AA15G00142, AA32G00147, AA61G00042, AA21G00181, AA55G00060, AA30G00339, AA81G00037,
AA19G00299, AA23G00101, AA3G00156, AA88G00014, AA11G00092, AA53G01048, AA6G00117, AA320G00005, AA53G00407, AA24G00045, AA39G00644, AA116G00006, AA74G00028, AA17G00093, AA454G00003, AA15G00188, AA26G00732, AA21G00129, AA33G00086, AA5G00077, AA592G00003, AA32G00691, AA32G00501, AA19G00210, AA26G00576,
AA29G00285, AA163G00011, AA24G00005, AA27G00120, AA40G00245, AA369G00005, AA18G00114, AA94G00006, AA394G00014, AA39G00588, AA57G00400, AA15G00288, AA33G00293, AA32G00366, AA134G00022, AA26G00419, AA35G00009, AA44G00426, AA61G00089, AA32G00918, AA10G00496, AA39G00444, AA21G00540, AA26G00614, AA61G00526,
AA123G00017, AA210G00005, AA48G00022, AA54G00356, AA16G00093, AA5G00197, AA54G00381, AA10G00274, AA55G00050, AA53G01244, AA76G00012, AA57G00241, AA91G00002, AA21G00477, AA26G00667, AA31G00383, AA1372G00001, AA19G00093, AA32G00655, AA119G00017, AA19G00054, AA54G00096, AA19G00282, AA44G00661, AA32G00693,
AA40G00534, AA44G00428, AA578G00001, AA31G00120, AA44G00691, AA33G00242, AA60G00166, AA22G00069, AA7G00100, AA183G00004, AA11G00051, AA57G00216, AA54G00143, AA3G00082, AA39G00446, AA54G00312, AA3G00169, AA9G00178, AA32G00848, AA118G00028, AA65G00176, AA8G00330, AA2G00227, AA23G00016, AA26G00540,
AA38G00054, AA6G00267, AA93G00075, AA32G01056, AA53G01089, AA3G00161, AA91G00004, AA39G00307, AA180G00001, AA15G00322, AA57G00152, AA53G00846, AA40G00652, AA39G00058, AA121G00002, AA93G00179, AA9G00082, AA21G00252, AA40G00383, AA255G00006, AA32G01195, AA13G00038, AA332G00005, AA99G00003, AA60G00257,
AA12G00160, AA12G00206, AA39G00391, AA27G00119, AA1162G00001, AA57G00262, AA289G00003, AA29G00254, AA805G00001, AA63G00032, AA44G00048, AA65G00094, AA44G00336, AA65G00084, AA118G00044, AA13G00039, AA26G00343, AA31G00610, AA44G00016, AA32G01029, AA61G00520, AA44G00004, AA1G00128, AA39G00143, AA221G00006,
AA32G00224, AA60G00062, AA32G00543, AA54G00002, AA27G00063, AA61G00438, AA39G00605, AA32G00530, AA151G00003, AA29G00283, AA1G00146, AA65G00060, AA33G00035, AA2G00223, AA61G00130, AA32G00411, AA54G00390, AA63G00055, AA32G00444, AA8G00097, AA11G00073, AA31G00454, AA54G00426, AA30G00202, AA61G00377,
AA3G00262, AA53G01401, AA54G00122, AA53G01213, AA44G00140, AA40G00517, AA18G00156, AA53G00219, AA30G00165, AA53G00004, AA32G00243, AA2G00188, AA102G00193, AA32G00104, AA33G00206, AA94G00013, AA21G00036, AA61G00426, AA25G00084, AA114G00001, AA8G00217, AA26G00533, AA271G00008, AA22G00037, AA44G00728,
AA53G00473, AA75G00006, AA75G00011, AA47G00013, AA15G00171, AA87G00198, AA14G00062, AA32G00486, AA21G00264, AA198G00006, AA32G00392, AA193G00002, AA32G00653, AA9G00140, AA78G00022, AA37G00029, AA102G00212, AA102G00050, AA33G00050, AA102G00194, AA33G00348, AA102G00125, AA11G00101, AA61G00088, AA32G00075,
AA5G00198, AA93G00089, AA40G00620, AA15G00154, AA230G00004, AA102G00014, AA483G00005, AA29G00036, AA19G00477, AA36G00035, AA32G01144, AA39G00344, AA30G00201, AA31G00510, AA10G00226, AA37G00148, AA57G00493, AA32G01179, AA44G00381, AA4G00205, AA31G00122, AA65G00063, AA30G00159, AA57G00126, AA91G00005,
AA20G00113, AA26G00371, AA33G00347, AA93G00090, AA46G00215, AA112G00014, AA73G00010, AA53G00395, AA6G00115, AA75G00036, AA36G00012, AA2G00073, AA69G00006, AA4G00041, AA57G00363, AA32G01111, AA32G00149, AA118G00014, AA93G00191, AA53G01333, AA32G00917, AA9G00165, AA32G00578, AA134G00002, AA5G00012,
AA57G00265, AA32G00802, AA35G00032, AA26G00002, AA10G00078, AA10G00017, AA31G00333, AA53G00520, AA44G00359, AA21G00292, AA2G00221, AA60G00114, AA48G00004, AA65G00100, AA20G00115, AA29G00335, AA11G00052, AA21G00034, AA26G00541, AA89G00003, AA40G00552, AA87G00186, AA9G00205, AA53G01074, AA27G00121,
AA6G00266, AA27G00007, AA53G00556, AA30G00203, AA102G00208, AA7G00070, AA224G00007, AA96G00068, AA27G00118, AA40G00049, AA188G00002, AA44G00714, AA244G00006, AA2G00190, AA54G00348, AA6G00112, AA33G00192, AA12G00113, AA32G00867, AA48G00023, AA61G00094, AA19G00339, AA31G00735, AA13G00137, AA102G00139,
AA11G00066, AA54G00407, AA4G00010, AA61G00496, AA102G00278, AA32G00246, AA52G00056, AA31G00869, AA53G01393, AA4G00135, AA56G00031, AA17G00030, AA21G00282, AA13G00082, AA39G00416, AA6G00290, AA124G00001, AA14G00076, AA21G00295, AA4G00246, AA57G00187, AA60G00134, AA227G00003, AA32G00462, AA32G01175,
AA89G00046, AA31G00158, AA30G00028, AA32G00639, AA35G00075, AA31G00522, AA19G00472, AA39G00161, AA81G00062, AA26G00514, AA38G00002, AA39G00611, AA15G00200, AA26G00334, AA26G00370, AA33G00051, AA118G00020, AA61G00680, AA43G00013, AA96G00130, AA53G00255, AA17G00126, AA87G00370, AA87G00378, AA134G00014,
AA246G00005, AA46G00182, AA54G00102, AA87G00049, AA28G00011, AA102G00138, AA32G00731, AA16G00102, AA61G00070, AA74G00023, AA32G00582, AA87G00261, AA57G00351, AA31G00638, AA33G00130, AA32G00240, AA40G00328, AA3G00180, AA24G00032, AA44G00442, AA19G00354, AA36G00013, AA53G00424, AA53G01329, AA134G00038,
AA33G00299, AA19G00300, AA39G00802, AA32G00381, AA93G00241, AA2270G00001, AA31G00503, AA9G00130, AA25G00160, AA6G00119, AA21G00093, AA10G00048, AA26G00815, AA57G00086, AA115G00008, AA38G00092, AA93G00030, AA18G00223, AA21G00391, AA21G00053, AA53G00601, AA32G00247, AA8G00340, AA43G00014, AA336G00005,
AA30G00273, AA181G00001, AA329G00004, AA40G00286, AA10G00254, AA39G00443, AA1G00044, AA3G00077, AA53G01258, AA49G00051, AA99G00009, AA128G00005, AA10G00439, AA31G00822, AA26G00255, AA285G00002, AA132G00006, AA25G00135, AA20G00108, AA159G00005, AA54G00108, AA19G00076, AA245G00010, AA32G00840, AA23G00102,
AA32G00698, AA33G00112, AA96G00117, AA170G00003, AA61G00125, AA29G00273, AA25G00059, AA18G00075, AA21G00183, AA29G00278, AA32G00266, AA8G00047, AA3G00003, AA93G00061, AA19G00403, AA31G00223, AA118G00026, AA57G00207, AA1469G00001, AA17G00079, AA53G01372, AA25G00168, AA29G00219, AA1165G00001, AA32G00497,
AA7G00097, AA6G00052, AA21G00044, AA39G00809, AA36G00033, AA27G00044, AA75G00007, AA6G00190, AA40G00615, AA31G00560, AA63G00013, AA32G00396, AA29G00194, AA65G00286, AA87G00250, AA10G00315, AA20G00069, AA31G00774, AA53G01168, AA57G00333, AA53G00717, AA26G00716, AA40G00397, AA13G00022, AA21G00245,
AA53G01171, AA28G00030, AA33G00193

Regulon: AA44G00013 targets
